somatostatin signaling pathway
Pan paniscus, Rat Genome Database Pathway Ontology annotations

Somatostatin signaling through its receptors regulates processes such as proliferation, secretion and motility via inhibition of growth hormone and factor. The potential anti-tumor activity of somatostatin has led to the development and clinical use of its analogs.

Identifier: PW:0000579
Parent terms: is a peptide and protein hormone signaling pathway
Evidence codes: ISO sequence orthology

Genes annotated directly (7):
- PTPRJ (protein tyrosine phosphatase receptor type J): ISO PMID:17021051
- JAK2 (Janus kinase 2): ISO PMID:17021051
- PTPN11 (protein tyrosine phosphatase non-receptor type 11): ISO PMID:17021051
- SST (somatostatin): ISO PMID:17021051
- SRC (SRC proto-oncogene, non-receptor tyrosine kinase): ISO PMID:17021051
- GRK2 (G protein-coupled receptor kinase 2): ISO PMID:23073237
- SSTR1 (somatostatin receptor 1): ISO PMID:17021051
